UDP-alpha-D-xylose biosynthesis in Sitophilus oryzae

Class: Nucleotide-sugar biosynthesis. Proteins placed by automatic annotation (unreviewed entries).

Sub-pathway: UDP-alpha-D-xylose from UDP-alpha-D-glucuronate
Step 1 of 1: UDP-glucuronate decarboxylase (EC 4.1.1.35). Genes: LOC115875408 (A0A6J2X6B7), LOC115886317 (A0A6J2YCZ1)
  UDP-alpha-D-glucuronate + H(+) = UDP-alpha-D-xylose + CO2 [RHEA:23916]
